Glycolysis in Terribacillus goriensis MP602

Genome GCF_000725365.1 (Bacilli); 12 of 18 orthologous groups present.

- Pgi, Glucose-6-phosphate isomerase (COG0166; EC 5.3.1.9): GZ22_RS16825 (WP_038565009.1, 448 aa)
- OxdD, Oxalate decarboxylase/archaeal phosphoglucose isomerase (COG2140; EC 5.3.1.9): GZ22_RS02710 (WP_084160626.1, 213 aa)
- PfkA, 6-phosphofructokinase, ATP- or PPi-dependent (COG0205; EC 2.7.1.11;EC 2.7.1.90): GZ22_RS10425 (WP_038562193.1, 319 aa), GZ22_RS15610 (WP_038564452.1, 321 aa)
- RbsK, 6-phosphofructokinase, ribokinase family (COG0524; EC 2.7.1.11): GZ22_RS12100 (WP_038562877.1, 316 aa), GZ22_RS14060 (WP_038563777.1, 290 aa)
- Fba, Fructose bisphosphate aldolase, class II (COG0191; EC 4.1.2.13): GZ22_RS14620 (WP_038564029.1, 287 aa)
- Fba1, Fructose bisphosphate aldolase, class I (COG3588; EC 4.1.2.13): GZ22_RS12945 (WP_038563248.1, 297 aa)
- TpiA, Triosephosphate isomerase (COG0149; EC 5.3.1.1): GZ22_RS16220 (WP_038564727.1, 252 aa)
- GapA, Glyceraldehyde-3-phosphate dehydrogenase (COG0057; EC 1.2.1.12): GZ22_RS10360 (WP_038562158.1, 343 aa), GZ22_RS16210 (WP_038564722.1, 335 aa)
- Pgk, 3-phosphoglycerate kinase (COG0126; EC 2.7.2.3): GZ22_RS16215 (WP_038564725.1, 393 aa)
- GpmI, Phosphoglycerate mutase, BPG-independent (COG0696; EC 5.4.2.12): GZ22_RS16225 (WP_038564730.1, 512 aa)
- Eno, Enolase (COG0148; EC 4.2.1.11): GZ22_RS16230 (WP_038564733.1, 428 aa)
- PykF, Pyruvate kinase (COG0469; EC 2.7.1.40): GZ22_RS10420 (WP_038562190.1, 586 aa)
Not found in this genome: Glk (COG0837), Hxk (COG5026), Pfk2 (COG4809), FbaB (COG1830), GpmA (COG0588), ApgM (COG3635)
